Pathway: Fatty acid degradation - Halomicrobium mukohataei
KEGG pathway hmu00071
Organism: Halomicrobium mukohataei (Prokaryotes > Archaea > Methanobacteriota > Halomicrobium)
Derived from the reference map by orthology, which does not show that the pathway is active here.
Class: Metabolism > Lipid metabolism

[beta-Oxidation (module M00087, partly present)]
1. Palmitoyl-CoA => trans-Hexadec-2-enoyl-CoA. Palmitoyl-CoA + FAD <=> trans-Hexadec-2-enoyl-CoA + FADH2 (R01279, EC 1.3.8.7). Catalysed by acyl-CoA dehydrogenase: Hmuk_2068.
2. trans-Hexadec-2-enoyl-CoA <=> (S)-3-Hydroxyhexadecanoyl-CoA. Reaction R04738. No gene is listed for this step.
3. (S)-3-Hydroxyhexadecanoyl-CoA <=> 3-Oxopalmitoyl-CoA. Reaction R04737. No gene is listed for this step.
4. 3-Oxopalmitoyl-CoA <=> Tetradecanoyl-CoA + Acetyl-CoA. Tetradecanoyl-CoA + Acetyl-CoA <=> CoA + 3-Oxopalmitoyl-CoA (R03991, EC 2.3.1.16). Catalysed by acetyl-CoA acyltransferase: Hmuk_0736.
5. Tetradecanoyl-CoA => trans-Tetradec-2-enoyl-CoA. Tetradecanoyl-CoA + FAD <=> trans-Tetradec-2-enoyl-CoA + FADH2 (R03990, EC 1.3.8.7). Catalysed by acyl-CoA dehydrogenase: Hmuk_2068.
6. trans-Tetradec-2-enoyl-CoA <=> (S)-3-Hydroxytetradecanoyl-CoA. Reaction R04740. No gene is listed for this step.
7. (S)-3-Hydroxytetradecanoyl-CoA <=> 3-Oxotetradecanoyl-CoA. Reaction R04739. No gene is listed for this step.
8. 3-Oxotetradecanoyl-CoA <=> Lauroyl-CoA + Acetyl-CoA. Lauroyl-CoA + Acetyl-CoA <=> CoA + 3-Oxotetradecanoyl-CoA (R03858, EC 2.3.1.16). Catalysed by acetyl-CoA acyltransferase: Hmuk_0736.
9. Lauroyl-CoA => 2-trans-Dodecenoyl-CoA. Lauroyl-CoA + FAD <=> 2-trans-Dodecenoyl-CoA + FADH2 (R03857, EC 1.3.8.7). Catalysed by acyl-CoA dehydrogenase: Hmuk_2068.
10. 2-trans-Dodecenoyl-CoA <=> (S)-3-Hydroxydodecanoyl-CoA. Reaction R04170. No gene is listed for this step.
11. (S)-3-Hydroxydodecanoyl-CoA <=> 3-Oxododecanoyl-CoA. Reaction R04741. No gene is listed for this step.
12. 3-Oxododecanoyl-CoA <=> Decanoyl-CoA + Acetyl-CoA. Decanoyl-CoA + Acetyl-CoA <=> CoA + 3-Oxododecanoyl-CoA (R04742, EC 2.3.1.16). Catalysed by acetyl-CoA acyltransferase: Hmuk_0736.
13. Decanoyl-CoA => trans-Dec-2-enoyl-CoA. Decanoyl-CoA + FAD <=> trans-Dec-2-enoyl-CoA + FADH2 (R04754, EC 1.3.8.7). Catalysed by acyl-CoA dehydrogenase: Hmuk_2068.
14. trans-Dec-2-enoyl-CoA <=> (S)-Hydroxydecanoyl-CoA. Reaction R04744. No gene is listed for this step.
15. (S)-Hydroxydecanoyl-CoA <=> 3-Oxodecanoyl-CoA. Reaction R04743. No gene is listed for this step.
16. 3-Oxodecanoyl-CoA <=> Octanoyl-CoA + Acetyl-CoA. Octanoyl-CoA + Acetyl-CoA <=> CoA + 3-Oxodecanoyl-CoA (R03778, EC 2.3.1.16). Catalysed by acetyl-CoA acyltransferase: Hmuk_0736.
17. Octanoyl-CoA => trans-Oct-2-enoyl-CoA. Octanoyl-CoA + FAD <=> trans-Oct-2-enoyl-CoA + FADH2 (R03777, EC 1.3.8.7). Catalysed by acyl-CoA dehydrogenase: Hmuk_2068.
18. trans-Oct-2-enoyl-CoA <=> (S)-3-Hydroxyoctanoyl-CoA. Reaction R04746. No gene is listed for this step.
19. (S)-3-Hydroxyoctanoyl-CoA <=> 3-Oxooctanoyl-CoA. Reaction R04745. No gene is listed for this step.
20. 3-Oxooctanoyl-CoA <=> Hexanoyl-CoA + Acetyl-CoA. Hexanoyl-CoA + Acetyl-CoA <=> CoA + 3-Oxooctanoyl-CoA (R04747, EC 2.3.1.16). Catalysed by acetyl-CoA acyltransferase: Hmuk_0736.
21. Hexanoyl-CoA => trans-Hex-2-enoyl-CoA. Hexanoyl-CoA + FAD <=> trans-Hex-2-enoyl-CoA + FADH2 (R04751, EC 1.3.8.7). Catalysed by acyl-CoA dehydrogenase: Hmuk_2068.
22. trans-Hex-2-enoyl-CoA <=> (S)-Hydroxyhexanoyl-CoA. Reaction R04749. No gene is listed for this step.
23. (S)-Hydroxyhexanoyl-CoA <=> 3-Oxohexanoyl-CoA. Reaction R04748. No gene is listed for this step.
24. 3-Oxohexanoyl-CoA <=> Butanoyl-CoA + Acetyl-CoA. Acetyl-CoA + Butanoyl-CoA <=> CoA + 3-Oxohexanoyl-CoA (R01177, EC 2.3.1.16, 2.3.1.9). Catalysed by acetyl-CoA C-acetyltransferase: Hmuk_2810, Hmuk_2284; acetyl-CoA acyltransferase: Hmuk_0736.
25. Butanoyl-CoA => Crotonoyl-CoA. Butanoyl-CoA + FAD <=> FADH2 + Crotonoyl-CoA (R01175, EC 1.3.8.7). Catalysed by acyl-CoA dehydrogenase: Hmuk_2068.
26. Crotonoyl-CoA <=> (S)-3-Hydroxybutanoyl-CoA. Reaction R03026. No gene is listed for this step.
27. (S)-3-Hydroxybutanoyl-CoA <=> Acetoacetyl-CoA. Reaction R01975. No gene is listed for this step.
28. Acetoacetyl-CoA <=> Acetyl-CoA. 2 Acetyl-CoA <=> CoA + Acetoacetyl-CoA (R00238, EC 2.3.1.16, 2.3.1.9). Catalysed by acetyl-CoA C-acetyltransferase: Hmuk_2810, Hmuk_2284; acetyl-CoA acyltransferase: Hmuk_0736.

[Further reactions]
* Hexadecanoic acid <=> Palmitoyl-CoA. ATP + Hexadecanoic acid + CoA <=> AMP + Palmitoyl-CoA + Diphosphate (R01280, EC 6.2.1.3). Catalysed by long-chain-fatty-acid---CoA ligase: Hmuk_2236.
* Glutaryl-CoA => Crotonoyl-CoA. Glutaryl-CoA + FAD <=> FADH2 + Crotonoyl-CoA + CO2 (R02487, EC 1.3.8.6). Catalysed by glutaryl-CoA dehydrogenase: Hmuk_1120.
* Aldehyde <=> Fatty acid. Aldehyde + NAD+ + H2O <=> Fatty acid + NADH + H+ (R00631, EC 1.2.1.3). Catalysed by aldehyde dehydrogenase (NAD+): Hmuk_2343.

[Modules complete in this genome]
* beta-Oxidation, acyl-CoA synthesis (M00086)
